A KEGG organism pathway
Organism: Pseudobacter ginsenosidimutans (Prokaryotes > Bacteria > Bacteroidota > Pseudobacter)
Derived from the reference map by orthology, which does not show that the pathway is active here.

## Reaction sequence 1
1) Phosphoenolpyruvate + CO2 => Oxaloacetate. Orthophosphate + Oxaloacetate <=> H2O + Phosphoenolpyruvate + CO2 (R00345, EC 4.1.1.31). Catalysed by phosphoenolpyruvate carboxylase: FSB84_01560.
2) Oxaloacetate => (S)-Malate. (S)-Malate + NAD+ <=> Oxaloacetate + NADH + H+ (R00342, EC 1.1.1.37). Catalysed by malate dehydrogenase: mdh (FSB84_13370).

## Reaction sequence 2 (genes listed for only part of it)
1) CO2 + D-Ribulose 1,5-bisphosphate => 3-Phospho-D-glycerate. Reaction R00024. No gene is listed for this step.
2) 3-Phospho-D-glycerate => 3-Phospho-D-glyceroyl phosphate. ATP + 3-Phospho-D-glycerate <=> ADP + 3-Phospho-D-glyceroyl phosphate (R01512, EC 2.7.2.3). Catalysed by phosphoglycerate kinase: FSB84_02035.
3) 3-Phospho-D-glyceroyl phosphate => D-Glyceraldehyde 3-phosphate. D-Glyceraldehyde 3-phosphate + Orthophosphate + NAD+ <=> 3-Phospho-D-glyceroyl phosphate + NADH + H+ (R01061, EC 1.2.1.12). Catalysed by glyceraldehyde 3-phosphate dehydrogenase (phosphorylating): gap (FSB84_02040), FSB84_15480.
4) D-Glyceraldehyde 3-phosphate <=> Glycerone phosphate (R01015, EC 5.3.1.1). Catalysed by triosephosphate isomerase (TIM): FSB84_22200.
5) D-Glyceraldehyde 3-phosphate + Glycerone phosphate => D-Fructose 1,6-bisphosphate. D-Fructose 1,6-bisphosphate <=> Glycerone phosphate + D-Glyceraldehyde 3-phosphate (R01068, EC 4.1.2.13). Catalysed by fructose-bisphosphate aldolase, class II: fbaA (FSB84_28885); fructose-bisphosphate aldolase, class I: FSB84_28890.
6) D-Fructose 1,6-bisphosphate => D-Fructose 6-phosphate. D-Fructose 1,6-bisphosphate + H2O <=> D-Fructose 6-phosphate + Orthophosphate (R00762, EC 3.1.3.11). Catalysed by fructose-1,6-bisphosphatase I: FSB84_25905.
7) D-Fructose 6-phosphate + D-Glyceraldehyde 3-phosphate <=> D-Erythrose 4-phosphate + D-Xylulose 5-phosphate (R01067, EC 2.2.1.1). Catalysed by transketolase: FSB84_04040, FSB84_09295.
8) D-Erythrose 4-phosphate + Glycerone phosphate => Sedoheptulose 1,7-bisphosphate. Sedoheptulose 1,7-bisphosphate <=> Glycerone phosphate + D-Erythrose 4-phosphate (R01829, EC 4.1.2.13). Catalysed by fructose-bisphosphate aldolase, class II: fbaA; fructose-bisphosphate aldolase, class I: FSB84_28890.
9) From the product of step 7: D-Erythrose 4-phosphate + D-Fructose 6-phosphate => Sedoheptulose 7-phosphate + D-Glyceraldehyde 3-phosphate. Sedoheptulose 7-phosphate + D-Glyceraldehyde 3-phosphate <=> D-Erythrose 4-phosphate + D-Fructose 6-phosphate (R08575, EC 2.2.1.2). Catalysed by transaldolase: fsa (FSB84_15430).
10) From the product of step 8: Sedoheptulose 1,7-bisphosphate => Sedoheptulose 7-phosphate. Reaction R01845. No gene is listed for this step.
11) Sedoheptulose 7-phosphate + D-Glyceraldehyde 3-phosphate <=> D-Ribose 5-phosphate + D-Xylulose 5-phosphate (R01641, EC 2.2.1.1). Catalysed by transketolase: FSB84_04040, FSB84_09295.
12) D-Ribose 5-phosphate <=> D-Ribulose 5-phosphate (R01056, EC 5.3.1.6). Catalysed by ribose 5-phosphate isomerase A: rpiA (FSB84_02245); ribose 5-phosphate isomerase B: rpiB (FSB84_05605).
13) From the product of step 11: D-Xylulose 5-phosphate => D-Ribulose 5-phosphate. D-Ribulose 5-phosphate <=> D-Xylulose 5-phosphate (R01529, EC 5.1.3.1). Catalysed by ribulose-phosphate 3-epimerase: FSB84_28715.
14) D-Ribulose 5-phosphate => D-Ribulose 1,5-bisphosphate. Reaction R01523. No gene is listed for this step.

## Further reactions
  Oxaloacetate => Phosphoenolpyruvate. ATP + Oxaloacetate <=> ADP + Phosphoenolpyruvate + CO2 (R00341, EC 4.1.1.49). Catalysed by phosphoenolpyruvate carboxykinase (ATP): pckA (FSB84_11405).
  (S)-Malate <=> Pyruvate + CO2. (S)-Malate + NADP+ <=> Pyruvate + CO2 + NADPH + H+ (R00216, EC 1.1.1.40). Catalysed by malate dehydrogenase (oxaloacetate-decarboxylating)(NADP+): FSB84_01360.

Name of this pathway: Carbon fixation in photosynthetic organisms - Pseudobacter ginsenosidimutans
KEGG pathway pgo00710
Class: Metabolism > Energy metabolism

## Modules complete in this genome
  CAM (Crassulacean acid metabolism), dark (M00168)
